Protein lipoylation via endogenous pathway in Winogradskyella epiphytica

Class: Protein modification. Proteins placed by automatic annotation (unreviewed entries).

Sub-pathway: protein N(6)-(lipoyl)lysine from octanoyl-[acyl-carrier-protein]
Step 1 of 2: lipoyl(octanoyl) transferase (EC 2.3.1.181). Genes: lipB (DFQ11_104145, A0A2V4XYG0)
  octanoyl-[ACP] + L-lysyl-[protein] = N(6)-octanoyl-L-lysyl-[protein] + holo-[ACP] + H(+) [RHEA:17665]
Step 2 of 2: lipoyl synthase (EC 2.8.1.8). Genes: lipA (DFQ11_10147, A0A2V4WY83)
  [[Fe-S] cluster scaffold protein carrying a second [4Fe-4S](2+) cluster] + N(6)-octanoyl-L-lysyl-[protein] + 2 oxidized [2Fe-2S]-[ferredoxin] + 2 S-adenosyl-L-methionine + 4 H(+) = [[Fe-S] cluster scaffold protein] + N(6)-[(R)-dihydrolipoyl]-L-lysyl-[protein] + 4 Fe(3+) + 2 hydrogen sulfide + 2 5'-deoxyadenosine + 2 L-methionine + 2 reduced [2Fe-2S]-[ferredoxin] [RHEA:16585]
